Organism: Capsicum annuum
Source: MapMan bin assignment (PLAZA 5.0)

Phosphofructokinase activities (8):
CAN.G9.3, CAN.G1014.50, CAN.G664.3, CAN.G826.4, CAN.G1330.23, CAN.G208.42, CAN.G208.69, CAN.G247.18

Fructose-bisphosphate aldolase (3):
CAN.G824.11, CAN.G623.44, CAN.G1138.19

Triose-phosphate isomerase (2):
CAN.G786.10, CAN.G111.49

Glyceraldehyde 3-phosphate dehydrogenase activities (3):
CAN.G13.3, CAN.G1424.2, CAN.G205.18

Phosphoglycerate kinase (1):
CAN.G943.52

Phosphoglycerate mutase (6):
CAN.G1134.7, CAN.G1134.6, CAN.G1134.9, CAN.G532.13, CAN.G497.76, CAN.G1.34

Pyruvate kinase (3):
CAN.G187.11, CAN.G40.5, CAN.G419.20

MapMan bin: Cellular respiration > glycolysis > cytosolic glycolysis
Identifier: 2.1.1
Parent bin: Cellular respiration > glycolysis
Child terms with annotated genes: Cellular respiration > glycolysis > cytosolic glycolysis > phosphofructokinase activities (8); Cellular respiration > glycolysis > cytosolic glycolysis > fructose-bisphosphate aldolase (FBA) (3); Cellular respiration > glycolysis > cytosolic glycolysis > triose-phosphate isomerase (2); Cellular respiration > glycolysis > cytosolic glycolysis > glyceraldehyde 3-phosphate dehydrogenase activities (3); Cellular respiration > glycolysis > cytosolic glycolysis > phosphoglycerate kinase (1); Cellular respiration > glycolysis > cytosolic glycolysis > phosphoglycerate mutase (6); Cellular respiration > glycolysis > cytosolic glycolysis > pyruvate kinase (3)
